# Caffeine metabolism - Dromaius novaehollandiae (emu)
KEGG pathway dne00232
Organism: Dromaius novaehollandiae (emu) (Eukaryotes > Animals > Birds > Palaeognathae)
The steps and any description are KEGG's general ones. This genome's genes are matched to them by orthology.
Class: Metabolism > Biosynthesis of other secondary metabolites

Reactions
  1-Methylxanthine => 1-Methyluric acid. 1-Methylxanthine + H2O + Oxygen <=> 1-Methyluric acid + Hydrogen peroxide (R07942, EC 1.17.3.2). Catalysed by xanthine dehydrogenase/oxidase: XDH (112980054).
  1,3,7-Trimethyluric acid => 3,6,8-Trimethylallantoin. 1,3,7-Trimethyluric acid + Oxygen + 2 H2O <=> 3,6,8-Trimethylallantoin + CO2 + Hydrogen peroxide (R07981, EC 1.7.3.3). Catalysed by urate oxidase: 112993126.
  1,7-Dimethylxanthine <=> 5-Acetylamino-6-formylamino-3-methyluracil (R07940, EC 2.3.1.5). Catalysed by arylamine N-acetyltransferase: 112978850, NAT1 (112978870), 112978871.
  1,7-Dimethylxanthine => 1,7-Dimethyluric acid. 1,7-Dimethylxanthine + Oxygen + H2O <=> 1,7-Dimethyluric acid + Hydrogen peroxide (R07977, EC 1.17.3.2). Catalysed by xanthine dehydrogenase/oxidase: XDH.
  Theobromine => 3,7-Dimethyluric acid. Theobromine + H2O + Oxygen <=> 3,7-Dimethyluric acid + Hydrogen peroxide (R07978, EC 1.17.3.2). Catalysed by xanthine dehydrogenase/oxidase: XDH.
  7-Methylxanthine => 7-Methyluric acid. 7-Methylxanthine + Oxygen + H2O <=> 7-Methyluric acid + Hydrogen peroxide (R07979, EC 1.17.3.2). Catalysed by xanthine dehydrogenase/oxidase: XDH.
